Fatty acid beta-oxidation in Pseudoxanthomonas wuyuanensis

Class: Lipid metabolism. Proteins placed by automatic annotation (unreviewed entries).

Member: long-chain-acyl-CoA dehydrogenase (EC 1.3.8.8); medium-chain acyl-CoA dehydrogenase (EC 1.3.8.7). Genes: SAMN06296416_102414 (A0A286D472)
  a long-chain 2,3-saturated fatty acyl-CoA + oxidized [electron-transfer flavoprotein] + H(+) = a long-chain (2E)-enoyl-CoA + reduced [electron-transfer flavoprotein] [RHEA:17721]
  a medium-chain 2,3-saturated fatty acyl-CoA + oxidized [electron-transfer flavoprotein] + H(+) = a medium-chain (2E)-enoyl-CoA + reduced [electron-transfer flavoprotein] [RHEA:14477]
Member: 3-hydroxyacyl-CoA dehydrogenase (EC 1.1.1.35). Genes: SAMN06296416_10197 (A0A286CVD8), SAMN06296416_101882 (A0A286CZK4)
  a (3S)-3-hydroxyacyl-CoA + NAD(+) = a 3-oxoacyl-CoA + NADH + H(+) [RHEA:22432]
